EMBL GEMs Paenibacillus pabuli NBRC 13638: Glycolysis / Gluconeogenesis
Organism: Paenibacillus pabuli NBRC 13638
19 reactions and 39 genes.
The model file names no subsystems; reactions are grouped by the subsystem or pathway that their identifiers have in BiGG, VMH, KEGG or MetaCyc, so a group may be only a fragment of its pathway.

1. Alcohol dehydrogenase (ethanol, NADP), EC 1.1.1.1, 1.1.1.184, 1.1.1.2
   Ethanol + Nicotinamide adenine dinucleotide phosphate <-> Acetaldehyde + H+ + Nicotinamide adenine dinucleotide phosphate - reduced  (cytosol)
   Genes: WP_062319342.1 or WP_062320329.1

2. Enolase, EC 4.2.1.11
   D-Glycerate 2-phosphate <-> H2O + Phosphoenolpyruvate  (cytosol)
   Genes: WP_062326661.1

3. Pyruvate kinase, EC 2.7.1.40
   ADP + H+ + Phosphoenolpyruvate -> ATP + Pyruvate  (cytosol)
   Genes: WP_024630177.1 or WP_062329582.1 or WP_062329904.1

4. L-lactate dehydrogenase, EC 1.1.1.27
   L-Lactate + Nicotinamide adenine dinucleotide <-> H+ + Nicotinamide adenine dinucleotide - reduced + Pyruvate  (cytosol)
   Genes: WP_062319425.1

5. Pyruvate dehydrogenase, EC 2.3.1.12
   Coenzyme A + Nicotinamide adenine dinucleotide + Pyruvate -> Acetyl-CoA + CO2 + Nicotinamide adenine dinucleotide - reduced  (cytosol)
   Genes: (WP_024630356.1 and WP_062325379.1 and WP_062325380.1) or (WP_024630356.1 and WP_062325379.1 and WP_062325380.1 and WP_062325382.1)

6. Phosphoenolpyruvate synthase, EC 2.7.9.2
   ATP + H2O + Pyruvate -> AMP + 2 H+ + Phosphoenolpyruvate + Phosphate  (cytosol)
   Genes: WP_062319390.1

7. Glycine-cleavage complex, EC 1.8.1.4
   Nicotinamide adenine dinucleotide + Dihydrolipolprotein -> H+ + Nicotinamide adenine dinucleotide - reduced + Lipoylprotein  (cytosol)
   Genes: WP_024630356.1

8. Phosphoglycerate mutase, EC 5.4.2.12
   D-Glycerate 2-phosphate <-> 3-Phospho-D-glycerate  (cytosol)
   Genes: WP_062322118.1 or WP_062322535.1 or WP_062325956.1 or WP_062327435.1 or WP_062330059.1

9. Fructose-bisphosphate aldolase, EC 4.1.2.13
   D-Fructose 1,6-bisphosphate <-> Dihydroxyacetone phosphate + Glyceraldehyde 3-phosphate  (cytosol)
   Genes: WP_062319813.1 or WP_062322556.1 or WP_062329669.1

10. Triose-phosphate isomerase, EC 5.3.1.1
   Dihydroxyacetone phosphate <-> Glyceraldehyde 3-phosphate  (cytosol)
   Genes: WP_062326663.1

11. Glyceraldehyde-3-phosphate dehydrogenase, EC 1.2.1.59
   Glyceraldehyde 3-phosphate + Nicotinamide adenine dinucleotide + Phosphate <-> 3-Phospho-D-glyceroyl phosphate + H+ + Nicotinamide adenine dinucleotide - reduced  (cytosol)
   Genes: WP_056695277.1

12. Fructose-bisphosphatase, EC 3.1.3.11
   D-Fructose 1,6-bisphosphate + H2O -> D-Fructose 6-phosphate + Phosphate  (cytosol)
   Genes: WP_062319630.1 or WP_062320690.1 or WP_062323347.1

13. Phosphofructokinase, EC 2.7.1.11
   ATP + D-Fructose 6-phosphate -> ADP + D-Fructose 1,6-bisphosphate + H+  (cytosol)
   Genes: WP_062322131.1

14. Glucose-6-phosphate isomerase, EC 5.3.1.9
   D-Glucose 6-phosphate <-> D-Fructose 6-phosphate  (cytosol)
   Genes: WP_062326903.1

15. Glucose-6-phosphate phosphatase, EC 3.1.3.9
   D-Glucose 6-phosphate + H2O -> D-Glucose + Phosphate  (cytosol)
   Genes: WP_062323647.1 or WP_062328377.1

16. Hexokinase (D-glucose:ATP), EC 2.7.1.2
   ATP + D-Glucose -> ADP + D-Glucose 6-phosphate + H+  (cytosol)
   Genes: WP_062325885.1 or WP_062326673.1 or WP_068964295.1

17. Glycogen phosphorylase
   Glycogen + Phosphate -> D-Glucose 1-phosphate  (cytosol)
   Genes: WP_062324600.1

18. Glucose-1-phosphate adenylyltransferase, EC 2.7.7.27
   ATP + D-Glucose 1-phosphate + H+ -> ADPglucose + Diphosphate  (cytosol)
   Genes: WP_062324596.1 or WP_062324598.1 or WP_062325357.1 or WP_062329284.1

19. Glycogen synthase (ADPGlc), EC 2.4.1.21
   ADPglucose -> ADP + Glycogen + H+  (cytosol)
   Genes: WP_062325355.1 or WP_062327468.1